RNA biosynthesis > DNA-dependent RNA polymerase (Pol) complexes > Pol III catalytic components > subunit 1
Trochodendron aralioides, MapMan bin assignment (PLAZA 5.0)

Identifier: 15.1.3.1
Parent bin: RNA biosynthesis > DNA-dependent RNA polymerase (Pol) complexes > Pol III catalytic components

Genes assigned to this bin (1):
- TAR623G0006
